Pathway: Fructose and mannose metabolism - Shewanella aegiceratis
KEGG pathway saeg00051
Organism: Shewanella aegiceratis (Prokaryotes > Bacteria > other Gammaproteobacteria > Shewanella)
Projected from a reference pathway through KEGG orthologs, so not all of it need apply to this organism.
Class: Metabolism > Carbohydrate metabolism

## Reactions
- D-Mannose 6-phosphate <=> D-Mannose 1-phosphate (R01818, EC 5.4.2.8). Catalysed by phosphomannomutase: K0H80_12995.
- D-Fructose => D-Fructose 6-phosphate. ATP + D-Fructose <=> ADP + D-Fructose 6-phosphate (R00760, EC 2.7.1.4). Catalysed by fructokinase: mak (K0H80_07170).
- D-Fructose 1,6-bisphosphate => D-Fructose 6-phosphate. D-Fructose 1,6-bisphosphate + H2O <=> D-Fructose 6-phosphate + Orthophosphate (R00762, EC 3.1.3.11). Catalysed by fructose-1,6-bisphosphatase I: K0H80_03930.
- D-Fructose 1,6-bisphosphate <=> D-Glyceraldehyde 3-phosphate. D-Fructose 1,6-bisphosphate <=> Glycerone phosphate + D-Glyceraldehyde 3-phosphate (R01068, EC 4.1.2.13). Catalysed by fructose-bisphosphate aldolase, class II: fba (K0H80_03830).
- D-Glyceraldehyde 3-phosphate <=> Glycerone phosphate (R01015, EC 5.3.1.1). Catalysed by triosephosphate isomerase (TIM): tpiA (K0H80_14465).
- D-Fructose 1-phosphate <=> Glycerone phosphate + D-Glyceraldehyde (R02568, EC 4.1.2.13). Catalysed by fructose-bisphosphate aldolase, class II: fba.
- D-Mannitol 1-phosphate <=> Mannitol. D-Mannitol 1-phosphate + H2O <=> Mannitol + Orthophosphate (R02167, EC 3.1.3.22). Catalysed by mannitol-1-/sugar-/sorbitol-6-/2-deoxyglucose-6-phosphatase: hxpB (K0H80_17475).
